Cell cycle organisation > DNA replication > maturation > ribonuclease H2 complex
Amborella trichopoda, MapMan bin assignment (PLAZA 5.0)

Identifier: 13.2.4.1
Parent bin: Cell cycle organisation > DNA replication > maturation
Child terms with annotated genes: Cell cycle organisation > DNA replication > maturation > ribonuclease H2 complex > subunit A (1); Cell cycle organisation > DNA replication > maturation > ribonuclease H2 complex > subunit B (1); Cell cycle organisation > DNA replication > maturation > ribonuclease H2 complex > subunit C (1)

Cell cycle organisation > DNA replication > maturation > ribonuclease H2 complex > subunit A (1):
ATR0820G296

Cell cycle organisation > DNA replication > maturation > ribonuclease H2 complex > subunit B (1):
- ATR0686G110

Cell cycle organisation > DNA replication > maturation > ribonuclease H2 complex > subunit C (1):
ATR0763G132
